Dimethylallyl diphosphate biosynthesis in Paenibacillus contaminans

Class: Isoprenoid biosynthesis. Proteins placed by automatic annotation (unreviewed entries).

Sub-pathway: dimethylallyl diphosphate from (2E)-4-hydroxy-3-methylbutenyl diphosphate
Step 1 of 1: 4-hydroxy-3-methylbut-2-enyl diphosphate reductase (EC 1.17.7.4). Genes: ispH (DQG23_06370, A0A329MRJ0)
  isopentenyl diphosphate + 2 oxidized [2Fe-2S]-[ferredoxin] + H2O = (2E)-4-hydroxy-3-methylbut-2-enyl diphosphate + 2 reduced [2Fe-2S]-[ferredoxin] + 2 H(+) [RHEA:24488]
  dimethylallyl diphosphate + 2 oxidized [2Fe-2S]-[ferredoxin] + H2O = (2E)-4-hydroxy-3-methylbut-2-enyl diphosphate + 2 reduced [2Fe-2S]-[ferredoxin] + 2 H(+) [RHEA:24825]
